Organism: Oryza sativa Japonica Group

Ligands in cell-cell communication lists:
1. Os01g0763600: listed by PlantPhoneDB; from orthologs
2. Os04g0602500: listed by PlantPhoneDB; from orthologs

Receptor: Q0DLF8